A KEGG organism pathway
Organism: Candidatus Uabimicrobium helgolandensis (Prokaryotes > Bacteria > Planctomycetota > Uabimicrobium)
Genes are placed on KEGG's reference pathway by orthology. The organism may not use every step.

## Reaction sequence 1 (genes listed for only part of it)
Step 1: L-Glutamate => LysW-L-glutamate. Reaction R10929. No gene is listed for this step.
Step 2: LysW-L-glutamate => LysW-L-glutamyl 5-phosphate. LysW-L-glutamate + ATP <=> LysW-L-glutamyl 5-phosphate + ADP (R10930, EC 2.7.2.19). Catalysed by [amino group carrier protein]-L-2-aminoadipate/L-glutamate 6-kinase: UABHE_006759.
Step 3: LysW-L-glutamyl 5-phosphate => LysW-L-glutamate 5-semialdehyde. LysW-L-glutamyl 5-phosphate + NADPH + H+ <=> LysW-L-glutamate 5-semialdehyde + NADP+ + Orthophosphate (R10931, EC 1.2.1.106). Catalysed by [amino group carrier protein]-6-phospho-L-2-aminoadipate/5-phospho-L-glutamate reductase: argC (UABHE_006758).
Step 4: LysW-L-glutamate 5-semialdehyde => LysW-L-ornithine. LysW-L-glutamate 5-semialdehyde + L-Glutamate <=> LysW-L-ornithine + 2-Oxoglutarate (R10932, EC 2.6.1.-). Catalysed by [amino-group carrier protein]-gamma-(L-lysyl/L-ornithyl)-L-glutamate aminotransferase: UABHE_006760.
Step 5: LysW-L-ornithine => L-Ornithine. LysW-L-ornithine + H2O <=> L-Ornithine + alpha-Aminoadipate carrier protein LysW (R10933, EC 3.5.1.132). Catalysed by [amino group carrier protein]-lysine/ornithine hydrolase: UABHE_006762.

## Further reactions
  N-Acetylornithine + Carbamoyl phosphate => N-Acetyl-L-citrulline. Carbamoyl phosphate + N-Acetylornithine <=> Orthophosphate + N-Acetyl-L-citrulline (R07245, EC 2.1.3.9). Catalysed by N-acetylornithine carbamoyltransferase: UABHE_003116.
  N-(L-Arginino)succinate => L-Arginine + Fumarate. N-(L-Arginino)succinate <=> Fumarate + L-Arginine (R01086, EC 4.3.2.1). Catalysed by argininosuccinate lyase: UABHE_004572.
  L-Arginine => L-Ornithine + Urea. L-Arginine + H2O <=> L-Ornithine + Urea (R00551, EC 3.5.3.1). Catalysed by arginase: rocF (UABHE_002129).
  L-Glutamate <=> Ammonia. L-Glutamate + NAD+ + H2O <=> 2-Oxoglutarate + Ammonia + NADH + H+ (R00243, EC 1.4.1.2). Catalysed by glutamate dehydrogenase: UABHE_002045.
  Ammonia <=> Carbamoyl phosphate. ATP + Ammonia + HCO3- <=> ADP + Carbamoyl phosphate + H2O (R00150, EC 2.7.2.2). Catalysed by carbamate kinase: arcC (UABHE_006444).
  L-Glutamate <=> Ammonia. L-Glutamate + NADP+ + H2O <=> 2-Oxoglutarate + Ammonia + NADPH + H+ (R00248, EC 1.4.1.4). Catalysed by glutamate dehydrogenase (NADP+): gdhA (UABHE_003243).
  L-Glutamine => Ammonia. L-Glutamine + H2O <=> L-Glutamate + Ammonia (R00256, EC 3.5.1.2). Catalysed by glutaminase: glsA (UABHE_002111).
  2-Oxoglutarate => L-Glutamate. L-Alanine + 2-Oxoglutarate <=> Pyruvate + L-Glutamate (R00258, EC 2.6.1.2). Catalysed by alanine-synthesizing transaminase: UABHE_001873.
  2-Oxoglutarate => L-Glutamate. L-Aspartate + 2-Oxoglutarate <=> Oxaloacetate + L-Glutamate (R00355, EC 2.6.1.1). Catalysed by aspartate aminotransferase: UABHE_000195, UABHE_001519, UABHE_002055.

## Other genes on the map
  lysW (UABHE_006756): (GenBank) lysine biosynthesis protein LysW [K05826]

Name of this pathway: Arginine biosynthesis - Candidatus Uabimicrobium helgolandensis
KEGG pathway uhl00220
Class: Metabolism > Amino acid metabolism
